Organism: Lacunisphaera limnophila IG16b, genome GCF_001746835.1 (Verrucomicrobiota); 14 of 15 orthologous groups of one pathway present.

- NuoB, NADH:ubiquinone oxidoreductase 20 kD subunit (chain B) or related Fe-S oxidoreductase (COG0377; EC 7.1.1.2): Verru16B_RS08435 (WP_069961869.1, 169 aa), Verru16B_RS09275 (WP_099093308.1, 204 aa)
- NuoD, NADH:ubiquinone oxidoreductase 49 kD subunit (chain D) (COG0649; EC 7.1.1.2): Verru16B_RS08445 (WP_069961871.1, 412 aa), Verru16B_RS09265 (WP_083270238.1, 388 aa)
- NuoK, NADH:ubiquinone oxidoreductase subunit 11 or 4L (chain K) (COG0713; EC 7.1.1.2): Verru16B_RS08490 (WP_069961880.1, 102 aa), Verru16B_RS09245 (WP_069962016.1, 103 aa)
- NuoA, NADH:ubiquinone oxidoreductase subunit 3 (chain A) (COG0838; EC 7.1.1.2): Verru16B_RS09280 (WP_069962021.1, 123 aa), Verru16B_RS13515 (WP_069963752.1, 123 aa)
- NuoJ, NADH:ubiquinone oxidoreductase subunit 6 (chain J) (COG0839; EC 7.1.1.2): Verru16B_RS08485 (WP_069961879.1, 168 aa), Verru16B_RS09250 (WP_237023377.1, 169 aa)
- NuoC, NADH:ubiquinone oxidoreductase 27 kD subunit (chain C) (COG0852; EC 7.1.1.2): Verru16B_RS08440 (WP_069961870.1, 206 aa), Verru16B_RS09270 (WP_069962019.1, 227 aa)
- NuoH, NADH:ubiquinone oxidoreductase subunit 1 (chain H) (COG1005; EC 7.1.1.2): Verru16B_RS08475 (WP_069961877.1, 397 aa), Verru16B_RS09255 (WP_069962017.1, 407 aa)
- NuoN, NADH:ubiquinone oxidoreductase subunit 2 (chain N) (COG1007; EC 7.1.1.2): Verru16B_RS08505 (WP_069961883.1, 504 aa), Verru16B_RS09225 (WP_069962012.1, 487 aa)
- NuoM, NADH:ubiquinone oxidoreductase subunit 4 (chain M) (COG1008; EC 7.1.1.2): Verru16B_RS08500 (WP_069961882.1, 508 aa), Verru16B_RS09230 (WP_069962013.1, 499 aa), Verru16B_RS09235 (WP_069962014.1, 508 aa)
- NuoL, Membrane H+-translocase/NADH:ubiquinone oxidoreductase subunit 5 (chain L)/Multisubunit Na+/H+ antiporter, MnhA subunit (COG1009; EC 7.1.1.2): Verru16B_RS08495 (WP_069961881.1, 627 aa), Verru16B_RS09240 (WP_069962015.1, 674 aa)
- NuoG, NADH dehydrogenase/NADH:ubiquinone oxidoreductase 75 kD subunit (chain G) (COG1034; EC 7.1.1.2): Verru16B_RS08465 (WP_069961875.1, 569 aa)
- NuoI, Formate hydrogenlyase subunit 6/NADH:ubiquinone oxidoreductase 23 kD subunit (chain I) (COG1143; EC 7.1.1.2): Verru16B_RS08480 (WP_069961878.1, 179 aa), Verru16B_RS09260 (WP_069962018.1, 243 aa)
- NuoF, NADH:ubiquinone oxidoreductase, NADH-binding 51 kD subunit (chain F) (COG1894; EC 7.1.1.2): Verru16B_RS08460 (WP_069961874.1, 452 aa)
- NuoE, NADH:ubiquinone oxidoreductase 24 kD subunit (chain E) (COG1905; EC 7.1.1.2): Verru16B_RS08450 (WP_069961872.1, 161 aa)
Not found in this genome: NDUFA12 (COG3761)

Pathway or system: NADH dehydrogenase.
